phaeogem Pylaiella littoralis, a genome-scale metabolic model of Pylaiella littoralis: subsystems with one or two reactions (part 2 of 10)

(1,4)-beta-D-xylan degradation
1. 1,4-beta-D-xylan xylohydrolase (3.2.1.37-RXN)
   a (1->4)-β-D-xylan oligosaccharide + H2O → β-D-xylopyranose  (cytosol)
   Genes: (P_littoralis_Contig295_30_11) or (P_littoralis_Contig382_19_4) or (P_littoralis_Contig879_2_20) or (P_littoralis_Contig1144_3_1 and P_littoralis_Contig238_48_1) or (P_littoralis_Contig1_88_1) or (P_littoralis_Contig44_109_2) or (P_littoralis_Contig407_34_2) or (P_littoralis_Contig1_87_1) or (P_littoralis_Contig852_7_1) or (P_littoralis_Contig1009_8_5 and P_littoralis_Contig221_94_1) or (P_littoralis_Contig233_47_3) or (P_littoralis_Contig1009_8_5) or (P_littoralis_Contig20_159_1 and P_littoralis_Contig20_154_1 and P_littoralis_Contig20_155_1) or (P_littoralis_Contig1350_3_1) or (P_littoralis_Contig353_74_1) or (P_littoralis_Contig401_77_2) or (P_littoralis_Contig119_83_1) or (P_littoralis_Contig513_6_9) or (P_littoralis_Contig247_1_5) or (P_littoralis_Contig446_13_1) or (P_littoralis_Contig1429_1_16 and P_littoralis_Contig590_27_1 and P_littoralis_Contig960_7_3 and P_littoralis_Contig390_3_3 and P_littoralis_Contig1060_4_2 and P_littoralis_Contig883_11_1 and P_littoralis_Contig353_77_1 and P_littoralis_Contig1190_1_1 and P_littoralis_Contig69_151_1 and P_littoralis_Contig1359_2_1 and P_littoralis_Contig1359_1_11 and P_littoralis_Contig353_76_1 and P_littoralis_Contig911_13_2) or (P_littoralis_Contig778_13_1 and P_littoralis_Contig221_92_1) or (P_littoralis_Contig169_50_1) or (P_littoralis_Contig11_81_2) or (P_littoralis_Contig487_27_8) or (P_littoralis_Contig221_93_1) or (P_littoralis_Contig1059_1_1 and P_littoralis_Contig296_38_1) or (P_littoralis_Contig95_103_7 and P_littoralis_Contig1215_9_1 and P_littoralis_Contig590_26_1 and P_littoralis_Contig198_49_8) or (P_littoralis_Contig130_27_1) or (P_littoralis_Contig119_92_13) or (P_littoralis_Contig3_86_1) or (P_littoralis_Contig250_48_1) or (P_littoralis_Contig1320_2_1) or (P_littoralis_Contig1163_1_4) or (P_littoralis_Contig221_91_1)

cellulose degradation II (fungi)
1. 1,4-(1,3,1,4)-beta-D-glucan 4-glucanohydrolase (RXN-2043)
   cellulose + H2O → 2 a cellodextrin  (cytosol)
   Genes: (P_littoralis_Contig15_25_1) or (P_littoralis_Contig239_24_1) or (P_littoralis_Contig201_106_1) or (P_littoralis_Contig61_6_2 and P_littoralis_Contig3_147_1 and P_littoralis_Contig44_158_1 and P_littoralis_Contig752_17_1 and P_littoralis_Contig1069_6_1 and P_littoralis_Contig1218_1_1) or (P_littoralis_Contig994_13_1 and P_littoralis_Contig154_103_1 and P_littoralis_Contig15_25_1) or (P_littoralis_Contig15_20_1) or (P_littoralis_Contig994_13_1) or (P_littoralis_Contig11_60_1) or (P_littoralis_Contig893_21_5) or (P_littoralis_Contig167_31_1)
2. 1,4-beta-D-glucan cellobiohydrolase (3.2.1.91-RXN)
   a cellodextrin + H2O → β-D-cellobiose  (cytosol)
   Genes: P_littoralis_Contig483_54_1

urate conversion to allantoin III
1. 5-Hydroxyisourate amidohydrolase (3.5.2.17-RXN)
   (S)-5-hydroxyisourate + H2O → (S)-2-oxo-4-hydroxy-4-carboxy-5-ureidoimidazoline + H+  (cytosol)
   Genes: (P_littoralis_Contig6_161_6) or (P_littoralis_Contig353_7_1)
2. rxn04456 (RXN-6201)
   H+ + (S)-2-oxo-4-hydroxy-4-carboxy-5-ureidoimidazoline → (S)-(+)-allantoin + CO2  (cytosol)
   Genes: (P_littoralis_Contig6_161_6) or (P_littoralis_Contig353_7_1)

urate conversion to allantoin II
1. 5-Hydroxyisourate amidohydrolase (3.5.2.17-RXN)
   (S)-5-hydroxyisourate + H2O → (S)-2-oxo-4-hydroxy-4-carboxy-5-ureidoimidazoline + H+  (cytosol)
   Genes: (P_littoralis_Contig6_161_6) or (P_littoralis_Contig353_7_1)
2. rxn04456 (RXN-6201)
   H+ + (S)-2-oxo-4-hydroxy-4-carboxy-5-ureidoimidazoline → (S)-(+)-allantoin + CO2  (cytosol)
   Genes: (P_littoralis_Contig6_161_6) or (P_littoralis_Contig353_7_1)

2-aminophenol degradation
1. 2-aminomuconate aminohydrolase (3.5.99.5-RXN)
   H2O + (2Z,4E)-2-aminomuconate → (3E)-2-oxohex-3-enedioate + ammonium  (cytosol)
   Genes: P_littoralis_Contig324_24_11

2-amino-3-carboxymuconate semialdehyde degradation to 2-hydroxypentadienoate
1. 2-aminomuconate aminohydrolase (3.5.99.5-RXN)
   H2O + (2Z,4E)-2-aminomuconate → (3E)-2-oxohex-3-enedioate + ammonium  (cytosol)
   Genes: P_littoralis_Contig324_24_11
2. 2-Amino-3-carboxymuconate semialdehyde carboxy-lyase (AMINO-CARBOXYMUCONATE-SEMIALDEHYDE-RXN)
   2-amino-3-carboxymuconate-6-semialdehyde + H+ → (2Z,4E)-2-amino-6-oxohexa-2,4-dienoate + CO2  (cytosol)
   Genes: P_littoralis_Contig139_60_8

2-amino-3-carboxymuconate semialdehyde degradation to glutaryl-CoA
1. 2-aminomuconate aminohydrolase (3.5.99.5-RXN)
   H2O + (2Z,4E)-2-aminomuconate → (3E)-2-oxohex-3-enedioate + ammonium  (cytosol)
   Genes: P_littoralis_Contig324_24_11
2. 2-Amino-3-carboxymuconate semialdehyde carboxy-lyase (AMINO-CARBOXYMUCONATE-SEMIALDEHYDE-RXN)
   2-amino-3-carboxymuconate-6-semialdehyde + H+ → (2Z,4E)-2-amino-6-oxohexa-2,4-dienoate + CO2  (cytosol)
   Genes: P_littoralis_Contig139_60_8

arsenate detoxification III (mycothiol)
1. ATPase-coupled arsenite transmembrane transporter (3.6.3.16-RXN)
   ATP [cytosol] + arsenous acid [cytosol] + H2O [cytosol] → ADP [cytosol] + arsenous acid [extracellular] + phosphate [cytosol] + H+ [cytosol]
   Genes: (P_littoralis_Contig200_3_2) or (P_littoralis_Contig717_18_3) or (P_littoralis_Contig138_66_1)

arsenate detoxification II
1. ATPase-coupled arsenite transmembrane transporter (3.6.3.16-RXN)
   ATP [cytosol] + arsenous acid [cytosol] + H2O [cytosol] → ADP [cytosol] + arsenous acid [extracellular] + phosphate [cytosol] + H+ [cytosol]
   Genes: (P_littoralis_Contig200_3_2) or (P_littoralis_Contig717_18_3) or (P_littoralis_Contig138_66_1)

roxarsone degradation I
1. ATPase-coupled arsenite transmembrane transporter (3.6.3.16-RXN)
   ATP [cytosol] + arsenous acid [cytosol] + H2O [cytosol] → ADP [cytosol] + arsenous acid [extracellular] + phosphate [cytosol] + H+ [cytosol]
   Genes: (P_littoralis_Contig200_3_2) or (P_littoralis_Contig717_18_3) or (P_littoralis_Contig138_66_1)

xanthohumol biosynthesis
1. 4-Coumarate:CoA ligase (AMP-forming) (4-COUMARATE--COA-LIGASE-RXN)
   4-coumarate + coenzyme A + ATP → (E)-4-coumaroyl-CoA + AMP + diphosphate  (cytosol)
   Genes: P_littoralis_Contig235_80_2
2. rxn01178 (NARINGENIN-CHALCONE-SYNTHASE-RXN)
   3 H+ + 3 malonyl-CoA + (E)-4-coumaroyl-CoA → naringenin chalcone + 3 CO2 + 4 coenzyme A  (cytosol)
   Genes: (P_littoralis_Contig1115_1_2) or (P_littoralis_Contig24_35_2) or (P_littoralis_Contig24_35_2 and P_littoralis_Contig1115_1_2)

curcuminoid biosynthesis
1. 4-Coumarate:CoA ligase (AMP-forming) (4-COUMARATE--COA-LIGASE-RXN)
   4-coumarate + coenzyme A + ATP → (E)-4-coumaroyl-CoA + AMP + diphosphate  (cytosol)
   Genes: P_littoralis_Contig235_80_2

6-gingerol analog biosynthesis (engineered)
1. 4-Coumarate:CoA ligase (AMP-forming) (4-COUMARATE--COA-LIGASE-RXN)
   4-coumarate + coenzyme A + ATP → (E)-4-coumaroyl-CoA + AMP + diphosphate  (cytosol)
   Genes: P_littoralis_Contig235_80_2

coumarins biosynthesis (engineered)
1. 4-Coumarate:CoA ligase (AMP-forming) (4-COUMARATE--COA-LIGASE-RXN)
   4-coumarate + coenzyme A + ATP → (E)-4-coumaroyl-CoA + AMP + diphosphate  (cytosol)
   Genes: P_littoralis_Contig235_80_2
2. 3,4-Dihydroxy-trans-cinnamate:CoA ligase (AMP-forming) (RXN-1126)
   trans-caffeate + coenzyme A + ATP → (E)-caffeoyl-CoA + AMP + diphosphate  (cytosol)
   Genes: P_littoralis_Contig235_80_2

avenanthramide biosynthesis
1. 4-Coumarate:CoA ligase (AMP-forming) (4-COUMARATE--COA-LIGASE-RXN)
   4-coumarate + coenzyme A + ATP → (E)-4-coumaroyl-CoA + AMP + diphosphate  (cytosol)
   Genes: P_littoralis_Contig235_80_2

phenylpropanoid biosynthesis
1. 4-Coumarate:CoA ligase (AMP-forming) (4-COUMARATE--COA-LIGASE-RXN)
   4-coumarate + coenzyme A + ATP → (E)-4-coumaroyl-CoA + AMP + diphosphate  (cytosol)
   Genes: P_littoralis_Contig235_80_2

phaselate biosynthesis
1. 4-Coumarate:CoA ligase (AMP-forming) (4-COUMARATE--COA-LIGASE-RXN)
   4-coumarate + coenzyme A + ATP → (E)-4-coumaroyl-CoA + AMP + diphosphate  (cytosol)
   Genes: P_littoralis_Contig235_80_2

4-hydroxybenzoate biosynthesis III (plants)
1. 4-Coumarate:CoA ligase (AMP-forming) (4-COUMARATE--COA-LIGASE-RXN)
   4-coumarate + coenzyme A + ATP → (E)-4-coumaroyl-CoA + AMP + diphosphate  (cytosol)
   Genes: P_littoralis_Contig235_80_2

4-coumarate degradation (aerobic)
1. 4-Coumarate:CoA ligase (AMP-forming) (4-COUMARATE--COA-LIGASE-RXN)
   4-coumarate + coenzyme A + ATP → (E)-4-coumaroyl-CoA + AMP + diphosphate  (cytosol)
   Genes: P_littoralis_Contig235_80_2

4-coumarate degradation (anaerobic)
1. 4-Coumarate:CoA ligase (AMP-forming) (4-COUMARATE--COA-LIGASE-RXN)
   4-coumarate + coenzyme A + ATP → (E)-4-coumaroyl-CoA + AMP + diphosphate  (cytosol)
   Genes: P_littoralis_Contig235_80_2

rosmarinic acid biosynthesis I
1. 4-Coumarate:CoA ligase (AMP-forming) (4-COUMARATE--COA-LIGASE-RXN)
   4-coumarate + coenzyme A + ATP → (E)-4-coumaroyl-CoA + AMP + diphosphate  (cytosol)
   Genes: P_littoralis_Contig235_80_2
2. L-Tyrosine:2-oxoglutarate aminotransferase (TYROSINE-AMINOTRANSFERASE-RXN)
   L-tyrosine + 2-oxoglutarate ⇌ 3-(4-hydroxyphenyl)pyruvate + L-glutamate  (cytosol)
   Genes: (P_littoralis_Contig1455_8_1) or (P_littoralis_Contig97_93_2) or (P_littoralis_Contig159_52_1) or (P_littoralis_Contig239_5_1) or (P_littoralis_Contig196_15_1) or (P_littoralis_Contig70_67_2) or (P_littoralis_Contig116_118_4)

umbelliferone biosynthesis
1. 4-Coumarate:CoA ligase (AMP-forming) (4-COUMARATE--COA-LIGASE-RXN)
   4-coumarate + coenzyme A + ATP → (E)-4-coumaroyl-CoA + AMP + diphosphate  (cytosol)
   Genes: P_littoralis_Contig235_80_2

L-tyrosine degradation I
1. L-Tyrosine:2-oxoglutarate aminotransferase (TYROSINE-AMINOTRANSFERASE-RXN)
   L-tyrosine + 2-oxoglutarate ⇌ 3-(4-hydroxyphenyl)pyruvate + L-glutamate  (cytosol)
   Genes: (P_littoralis_Contig1455_8_1) or (P_littoralis_Contig97_93_2) or (P_littoralis_Contig159_52_1) or (P_littoralis_Contig239_5_1) or (P_littoralis_Contig196_15_1) or (P_littoralis_Contig70_67_2) or (P_littoralis_Contig116_118_4)
2. 4-Hydroxyphenylpyruvate:oxygen oxidoreductase (4-HYDROXYPHENYLPYRUVATE-DIOXYGENASE-RXN)
   3-(4-hydroxyphenyl)pyruvate + dioxygen → CO2 + homogentisate  (cytosol)
   Genes: (P_littoralis_Contig239_77_1) or (P_littoralis_Contig790_11_3) or (P_littoralis_Contig586_1_1) or (P_littoralis_Contig790_11_3 and P_littoralis_Contig586_1_1) or (P_littoralis_Contig110_49_4)

4-hydroxy-4-methyl-L-glutamate biosynthesis
1. 4-hydroxy-4-methyl-2-ketoglutarate aldolase (4.1.3.17-RXN)
   4-hydroxy-4-methyl-2-oxoglutarate ⇌ 2 pyruvate  (cytosol)
   Genes: P_littoralis_Contig187_1_1

alginate degradation
1. alginase (4.2.2.3-RXN)
   alginate → 4-deoxy-α-L-erythro-hex-4-enopyranuronate-β-D-mannuronate  (cytosol)
   Genes: (P_littoralis_Contig201_106_1) or (P_littoralis_Contig15_20_1)

threo-tetrahydrobiopterin biosynthesis
1. GTP 7,8-8,9-dihydrolase (GTP-CYCLOHYDRO-I-RXN)
   GTP + H2O → H+ + formate + 7,8-dihydroneopterin 3'-triphosphate  (cytosol)
   Genes: P_littoralis_Contig738_5_1
2. 2-Amino-4-hydroxy-6-(erythro-1,2,3-trihydroxypropyl) (4.2.3.12-RXN)
   7,8-dihydroneopterin 3'-triphosphate → (6R)-6-pyruvoyl-5,6,7,8-tetrahydropterin + triphosphate + H+  (cytosol)
   Genes: P_littoralis_Contig40_134_2

erythro-tetrahydrobiopterin biosynthesis I
1. GTP 7,8-8,9-dihydrolase (GTP-CYCLOHYDRO-I-RXN)
   GTP + H2O → H+ + formate + 7,8-dihydroneopterin 3'-triphosphate  (cytosol)
   Genes: P_littoralis_Contig738_5_1
2. 2-Amino-4-hydroxy-6-(erythro-1,2,3-trihydroxypropyl) (4.2.3.12-RXN)
   7,8-dihydroneopterin 3'-triphosphate → (6R)-6-pyruvoyl-5,6,7,8-tetrahydropterin + triphosphate + H+  (cytosol)
   Genes: P_littoralis_Contig40_134_2

ent-kaurene biosynthesis I
1. ent-Copalyl-diphosphate diphosphate-lyase (4.2.3.19-RXN)
   (-)-ent-copalyl diphosphate → diphosphate + ent-kaurene  (cytosol)
   Genes: P_littoralis_Contig143_59_2

L-methionine salvage cycle II (plants)
1. S-Adenosyl-L-methionine methylthioadenosine-lyase (4.4.1.14-RXN)
   S-adenosyl-L-methionine → H+ + S-methyl-5'-thioadenosine + 1-aminocyclopropane-1-carboxylate  (cytosol)
   Genes: P_littoralis_Contig39_75_3

ethylene biosynthesis I (plants)
1. ATP:L-methione S-adenosyltransferase (S-ADENMETSYN-RXN)
   ATP + L-methionine + H2O → S-adenosyl-L-methionine + phosphate + diphosphate  (cytosol)
   Genes: P_littoralis_Contig558_23_2
2. S-Adenosyl-L-methionine methylthioadenosine-lyase (4.4.1.14-RXN)
   S-adenosyl-L-methionine → H+ + S-methyl-5'-thioadenosine + 1-aminocyclopropane-1-carboxylate  (cytosol)
   Genes: P_littoralis_Contig39_75_3

cob(II)yrinate a,c-diamide biosynthesis I (early cobalt insertion)
1. sirohydrochlorin cobalt-lyase (4.99.1.3-RXN)
   sirohydrochlorin + Co2+ → cobalt-sirohydrochlorin + 2 H+  (cytosol)
   Genes: P_littoralis_Contig545_28_1

S-methyl-5'-thioadenosine degradation II
1. 5'-Methylthioadenosine:orthophosphate (5-METHYLTHIOADENOSINE-PHOSPHORYLASE-RXN)
   S-methyl-5'-thioadenosine + phosphate → adenine + S-methyl-5-thio-α-D-ribose 1-phosphate  (cytosol)
   Genes: (P_littoralis_Contig7_61_3) or (P_littoralis_Contig624_35_1)

S-methyl-5'-thioadenosine degradation I
1. Methylthioadenosine methylthioribohydrolase (METHYLTHIOADENOSINE-NUCLEOSIDASE-RXN)
   S-methyl-5'-thioadenosine + H2O → 5-(methylsulfanyl)-D-ribose + adenine  (cytosol)
   Genes: P_littoralis_Contig390_17_2
2. ATP:S5-methyl-5-thio-D-ribose 1-phosphotransferase (5-METHYLTHIORIBOSE-KINASE-RXN)
   ATP + 5-(methylsulfanyl)-D-ribose → H+ + ADP + S-methyl-5-thio-α-D-ribose 1-phosphate  (cytosol)
   Genes: P_littoralis_Contig52_104_7

vancomycin resistance II
1. L-2-Amino-3-hydroxypropionic acid racemase (5.1.1.18-RXN)
   L-serine ⇌ D-serine  (cytosol)
   Genes: (P_littoralis_Contig529_33_1 and P_littoralis_Contig467_23_5) or (P_littoralis_Contig33_80_4) or (P_littoralis_Contig20_122_3 and P_littoralis_Contig458_4_1 and P_littoralis_Contig64_51_1) or (P_littoralis_Contig44_94_7)

PWY-8140
1. L-2-Amino-3-hydroxypropionic acid racemase (5.1.1.18-RXN)
   L-serine ⇌ D-serine  (cytosol)
   Genes: (P_littoralis_Contig529_33_1 and P_littoralis_Contig467_23_5) or (P_littoralis_Contig33_80_4) or (P_littoralis_Contig20_122_3 and P_littoralis_Contig458_4_1 and P_littoralis_Contig64_51_1) or (P_littoralis_Contig44_94_7)

S-methyl-5-thio-alpha-D-ribose 1-phosphate degradation III
1. 5-Methylthio-5-deoxy-D-ribose-1-phosphate ketol-isomerase (5.3.1.23-RXN)
   S-methyl-5-thio-α-D-ribose 1-phosphate ⇌ S-methyl-5-thio-D-ribulose 1-phosphate  (cytosol)
   Genes: (P_littoralis_Contig137_5_2) or (P_littoralis_Contig52_104_7)

S-methyl-5-thio-alpha-D-ribose 1-phosphate degradation II
1. 5-Methylthio-5-deoxy-D-ribose-1-phosphate ketol-isomerase (5.3.1.23-RXN)
   S-methyl-5-thio-α-D-ribose 1-phosphate ⇌ S-methyl-5-thio-D-ribulose 1-phosphate  (cytosol)
   Genes: (P_littoralis_Contig137_5_2) or (P_littoralis_Contig52_104_7)

hopanoid biosynthesis (bacteria)
1. squalene mutase (cyclizing) (5.4.99.17-RXN)
   squalene → hop-22(29)-ene  (cytosol)
   Genes: P_littoralis_Contig221_72_1
2. squalene mutase (cyclizing) (RXN-4961)
   squalene + H2O → hopan-22-ol  (cytosol)
   Genes: P_littoralis_Contig221_72_1

diploterol and cycloartenol biosynthesis
1. squalene mutase (cyclizing) (5.4.99.17-RXN)
   squalene → hop-22(29)-ene  (cytosol)
   Genes: P_littoralis_Contig221_72_1
2. squalene mutase (cyclizing) (RXN-4961)
   squalene + H2O → hopan-22-ol  (cytosol)
   Genes: P_littoralis_Contig221_72_1

patulin biosynthesis
1. 6-Methylsalicylate carboxy-lyase (6-METHYLSALICYLATE-DECARBOXYLASE-RXN)
   H+ + 6-methylsalicylate → CO2 + 3-methylphenol  (cytosol)
   Genes: P_littoralis_Contig139_60_8

superpathway of glycolysis and the Entner-Doudoroff pathway
1. D-Glucose-6-phosphate:NADP+ 1-oxoreductase (GLU6PDEHYDROG-RXN)
   D-glucopyranose 6-phosphate + NADP+ → 6-phospho D-glucono-1,5-lactone + NADPH + H+  (cytosol)
   Genes: (P_littoralis_Contig281_27_3) or (P_littoralis_Contig666_45_4) or (P_littoralis_Contig91_155_1)
2. 6-Phospho-D-glucono-1,5-lactone lactonohydrolase (6PGLUCONOLACT-RXN)
   6-phospho D-glucono-1,5-lactone + H2O → H+ + D-gluconate 6-phosphate  (cytosol)
   Genes: (P_littoralis_Contig521_15_5) or (P_littoralis_Contig754_21_1)

8-amino-7-oxononanoate biosynthesis III
1. 6-Carboxyhexanoyl-CoA:L-alanine C-carboxyhexanoyltransferase (7KAPSYN-RXN)
   H+ + pimeloyl-CoA + L-alanine → CO2 + coenzyme A + (8S)-8-amino-7-oxononanoate  (cytosol)
   Genes: (P_littoralis_Contig14_188_3) or (P_littoralis_Contig1027_3_2)

ethanol degradation III
1. Acetaldehyde:NAD+ oxidoreductase (RXN66-3)
   acetaldehyde + H2O + NAD+ → acetate + NADH + 2 H+  (cytosol)
   Genes: (P_littoralis_Contig968_8_1) or (P_littoralis_Contig623_53_1 and P_littoralis_Contig594_6_1) or (P_littoralis_Contig623_53_1) or (P_littoralis_Contig66_168_3) or (P_littoralis_Contig594_6_1) or (P_littoralis_Contig535_15_1) or (P_littoralis_Contig258_78_1) or (P_littoralis_Contig1583_1_1) or (P_littoralis_Contig605_1_3) or (P_littoralis_Contig229_39_2) or (P_littoralis_Contig598_23_2) or (P_littoralis_Contig176_8_3) or (P_littoralis_Contig28_140_3) or (P_littoralis_Contig31_4_1)
2. Acetate:CoA ligase (AMP-forming) (ACETATE--COA-LIGASE-RXN)
   coenzyme A + acetate + ATP ⇌ acetyl-CoA + diphosphate + AMP  (cytosol)
   Genes: (P_littoralis_Contig407_21_4) or (P_littoralis_Contig75_113_1) or (P_littoralis_Contig54_175_1)

cis-genanyl-CoA degradation
1. Acetate:CoA ligase (AMP-forming) (ACETATE--COA-LIGASE-RXN)
   coenzyme A + acetate + ATP ⇌ acetyl-CoA + diphosphate + AMP  (cytosol)
   Genes: (P_littoralis_Contig407_21_4) or (P_littoralis_Contig75_113_1) or (P_littoralis_Contig54_175_1)

acetate conversion to acetyl-CoA
1. Acetate:CoA ligase (AMP-forming) (ACETATE--COA-LIGASE-RXN)
   coenzyme A + acetate + ATP ⇌ acetyl-CoA + diphosphate + AMP  (cytosol)
   Genes: (P_littoralis_Contig407_21_4) or (P_littoralis_Contig75_113_1) or (P_littoralis_Contig54_175_1)

PWY-8328
1. Acetate:CoA ligase (AMP-forming) (ACETATE--COA-LIGASE-RXN)
   coenzyme A + acetate + ATP ⇌ acetyl-CoA + diphosphate + AMP  (cytosol)
   Genes: (P_littoralis_Contig407_21_4) or (P_littoralis_Contig75_113_1) or (P_littoralis_Contig54_175_1)

methanogenesis from acetate
1. ATP:acetate phosphotransferase (ACETATEKIN-RXN)
   ATP + acetate ⇌ ADP + acetyl phosphate  (cytosol)
   Genes: P_littoralis_Contig286_40_1
2. Acetyl-CoA:orthophosphate acetyltransferase (PHOSACETYLTRANS-RXN)
   phosphate + acetyl-CoA ⇌ acetyl phosphate + coenzyme A  (cytosol)
   Genes: (P_littoralis_Contig440_52_2) or (P_littoralis_Contig54_129_4)

acetate and ATP formation from acetyl-CoA I
1. ATP:acetate phosphotransferase (ACETATEKIN-RXN)
   ATP + acetate ⇌ ADP + acetyl phosphate  (cytosol)
   Genes: P_littoralis_Contig286_40_1
2. Acetyl-CoA:orthophosphate acetyltransferase (PHOSACETYLTRANS-RXN)
   phosphate + acetyl-CoA ⇌ acetyl phosphate + coenzyme A  (cytosol)
   Genes: (P_littoralis_Contig440_52_2) or (P_littoralis_Contig54_129_4)

pyruvate fermentation to acetate IV
1. ATP:acetate phosphotransferase (ACETATEKIN-RXN)
   ATP + acetate ⇌ ADP + acetyl phosphate  (cytosol)
   Genes: P_littoralis_Contig286_40_1
2. Acetyl-CoA:orthophosphate acetyltransferase (PHOSACETYLTRANS-RXN)
   phosphate + acetyl-CoA ⇌ acetyl phosphate + coenzyme A  (cytosol)
   Genes: (P_littoralis_Contig440_52_2) or (P_littoralis_Contig54_129_4)

gallate degradation III (anaerobic)
1. ATP:acetate phosphotransferase (ACETATEKIN-RXN)
   ATP + acetate ⇌ ADP + acetyl phosphate  (cytosol)
   Genes: P_littoralis_Contig286_40_1
2. Acetyl-CoA:orthophosphate acetyltransferase (PHOSACETYLTRANS-RXN)
   phosphate + acetyl-CoA ⇌ acetyl phosphate + coenzyme A  (cytosol)
   Genes: (P_littoralis_Contig440_52_2) or (P_littoralis_Contig54_129_4)

glycine degradation (Stickland reaction)
1. ATP:acetate phosphotransferase (ACETATEKIN-RXN)
   ATP + acetate ⇌ ADP + acetyl phosphate  (cytosol)
   Genes: P_littoralis_Contig286_40_1

2-deoxy-D-ribose degradation II
1. Acetoacetate:CoA ligase (AMP-forming) (ACETOACETATE--COA-LIGASE-RXN)
   coenzyme A + acetoacetate + ATP → acetoacetyl-CoA + diphosphate + AMP  (cytosol)
   Genes: P_littoralis_Contig60_26_16
2. acetyl-CoA C-acetyltransferase (ACETYL-COA-ACETYLTRANSFER-RXN)
   2 acetyl-CoA ⇌ acetoacetyl-CoA + coenzyme A  (cytosol)
   Genes: (P_littoralis_Contig308_5_4) or (P_littoralis_Contig168_84_2) or (P_littoralis_Contig209_10_1) or (P_littoralis_Contig71_67_1) or (P_littoralis_Contig153_4_4)

pyruvate fermentation to isobutanol (engineered)
1. (R)-2,3-Dihydroxy-3-methylbutanoate:NADP+ oxidoreductase (isomerizing) (ACETOLACTREDUCTOISOM-RXN)
   (S)-2-acetolactate + NADPH + H+ → (2R)-2,3-dihydroxy-3-methylbutanoate + NADP+  (cytosol)
   Genes: (P_littoralis_Contig18_91_2) or (P_littoralis_Contig74_66_4)
2. (R)-2,3-Dihydroxy-3-methylbutanoate hydro-lyase (DIHYDROXYISOVALDEHYDRAT-RXN)
   (2R)-2,3-dihydroxy-3-methylbutanoate → 3-methyl-2-oxobutanoate + H2O  (cytosol)
   Genes: P_littoralis_Contig70_107_1

pyruvate fermentation to hexanol (engineered)
1. acetyl-CoA C-acetyltransferase (ACETYL-COA-ACETYLTRANSFER-RXN)
   2 acetyl-CoA ⇌ acetoacetyl-CoA + coenzyme A  (cytosol)
   Genes: (P_littoralis_Contig308_5_4) or (P_littoralis_Contig168_84_2) or (P_littoralis_Contig209_10_1) or (P_littoralis_Contig71_67_1) or (P_littoralis_Contig153_4_4)
2. 3-hydroxyacyl-CoA dehydrogenase (RXN-11662)
   (S)-3-hydroxybutanoyl-CoA + NAD+ ⇌ acetoacetyl-CoA + NADH + H+  (cytosol)
   Genes: (P_littoralis_Contig308_5_4) or (P_littoralis_Contig209_10_1) or (P_littoralis_Contig133_62_2) or (P_littoralis_Contig5_172_3) or (P_littoralis_Contig1406_4_1) or (P_littoralis_Contig2_61_1) or (P_littoralis_Contig1406_4_1 and P_littoralis_Contig133_62_2) or (P_littoralis_Contig32_173_1) or (P_littoralis_Contig289_44_2) or (P_littoralis_Contig702_24_3) or (P_littoralis_Contig20_203_1) or (P_littoralis_Contig133_61_1)

polyhydroxybutanoate biosynthesis
1. acetyl-CoA C-acetyltransferase (ACETYL-COA-ACETYLTRANSFER-RXN)
   2 acetyl-CoA ⇌ acetoacetyl-CoA + coenzyme A  (cytosol)
   Genes: (P_littoralis_Contig308_5_4) or (P_littoralis_Contig168_84_2) or (P_littoralis_Contig209_10_1) or (P_littoralis_Contig71_67_1) or (P_littoralis_Contig153_4_4)

crotonate fermentation (to acetate and cyclohexane carboxylate)
1. acetyl-CoA C-acetyltransferase (ACETYL-COA-ACETYLTRANSFER-RXN)
   2 acetyl-CoA ⇌ acetoacetyl-CoA + coenzyme A  (cytosol)
   Genes: (P_littoralis_Contig308_5_4) or (P_littoralis_Contig168_84_2) or (P_littoralis_Contig209_10_1) or (P_littoralis_Contig71_67_1) or (P_littoralis_Contig153_4_4)
2. 3-hydroxyacyl-CoA dehydrogenase (RXN-11662)
   (S)-3-hydroxybutanoyl-CoA + NAD+ ⇌ acetoacetyl-CoA + NADH + H+  (cytosol)
   Genes: (P_littoralis_Contig308_5_4) or (P_littoralis_Contig209_10_1) or (P_littoralis_Contig133_62_2) or (P_littoralis_Contig5_172_3) or (P_littoralis_Contig1406_4_1) or (P_littoralis_Contig2_61_1) or (P_littoralis_Contig1406_4_1 and P_littoralis_Contig133_62_2) or (P_littoralis_Contig32_173_1) or (P_littoralis_Contig289_44_2) or (P_littoralis_Contig702_24_3) or (P_littoralis_Contig20_203_1) or (P_littoralis_Contig133_61_1)

2-methylpropene degradation
1. acetyl-CoA C-acetyltransferase (ACETYL-COA-ACETYLTRANSFER-RXN)
   2 acetyl-CoA ⇌ acetoacetyl-CoA + coenzyme A  (cytosol)
   Genes: (P_littoralis_Contig308_5_4) or (P_littoralis_Contig168_84_2) or (P_littoralis_Contig209_10_1) or (P_littoralis_Contig71_67_1) or (P_littoralis_Contig153_4_4)
2. 3-hydroxyacyl-CoA dehydrogenase (RXN-11662)
   (S)-3-hydroxybutanoyl-CoA + NAD+ ⇌ acetoacetyl-CoA + NADH + H+  (cytosol)
   Genes: (P_littoralis_Contig308_5_4) or (P_littoralis_Contig209_10_1) or (P_littoralis_Contig133_62_2) or (P_littoralis_Contig5_172_3) or (P_littoralis_Contig1406_4_1) or (P_littoralis_Contig2_61_1) or (P_littoralis_Contig1406_4_1 and P_littoralis_Contig133_62_2) or (P_littoralis_Contig32_173_1) or (P_littoralis_Contig289_44_2) or (P_littoralis_Contig702_24_3) or (P_littoralis_Contig20_203_1) or (P_littoralis_Contig133_61_1)

acetoacetate degradation (to acetyl CoA)
1. acetyl-CoA C-acetyltransferase (ACETYL-COA-ACETYLTRANSFER-RXN)
   2 acetyl-CoA ⇌ acetoacetyl-CoA + coenzyme A  (cytosol)
   Genes: (P_littoralis_Contig308_5_4) or (P_littoralis_Contig168_84_2) or (P_littoralis_Contig209_10_1) or (P_littoralis_Contig71_67_1) or (P_littoralis_Contig153_4_4)

(R)- and (S)-3-hydroxybutanoate biosynthesis (engineered)
1. acetyl-CoA C-acetyltransferase (ACETYL-COA-ACETYLTRANSFER-RXN)
   2 acetyl-CoA ⇌ acetoacetyl-CoA + coenzyme A  (cytosol)
   Genes: (P_littoralis_Contig308_5_4) or (P_littoralis_Contig168_84_2) or (P_littoralis_Contig209_10_1) or (P_littoralis_Contig71_67_1) or (P_littoralis_Contig153_4_4)
2. 3-hydroxyacyl-CoA dehydrogenase (RXN-11662)
   (S)-3-hydroxybutanoyl-CoA + NAD+ ⇌ acetoacetyl-CoA + NADH + H+  (cytosol)
   Genes: (P_littoralis_Contig308_5_4) or (P_littoralis_Contig209_10_1) or (P_littoralis_Contig133_62_2) or (P_littoralis_Contig5_172_3) or (P_littoralis_Contig1406_4_1) or (P_littoralis_Contig2_61_1) or (P_littoralis_Contig1406_4_1 and P_littoralis_Contig133_62_2) or (P_littoralis_Contig32_173_1) or (P_littoralis_Contig289_44_2) or (P_littoralis_Contig702_24_3) or (P_littoralis_Contig20_203_1) or (P_littoralis_Contig133_61_1)

pyruvate fermentation to butanoate
1. acetyl-CoA C-acetyltransferase (ACETYL-COA-ACETYLTRANSFER-RXN)
   2 acetyl-CoA ⇌ acetoacetyl-CoA + coenzyme A  (cytosol)
   Genes: (P_littoralis_Contig308_5_4) or (P_littoralis_Contig168_84_2) or (P_littoralis_Contig209_10_1) or (P_littoralis_Contig71_67_1) or (P_littoralis_Contig153_4_4)
2. 3-hydroxyacyl-CoA dehydrogenase (RXN-11662)
   (S)-3-hydroxybutanoyl-CoA + NAD+ ⇌ acetoacetyl-CoA + NADH + H+  (cytosol)
   Genes: (P_littoralis_Contig308_5_4) or (P_littoralis_Contig209_10_1) or (P_littoralis_Contig133_62_2) or (P_littoralis_Contig5_172_3) or (P_littoralis_Contig1406_4_1) or (P_littoralis_Contig2_61_1) or (P_littoralis_Contig1406_4_1 and P_littoralis_Contig133_62_2) or (P_littoralis_Contig32_173_1) or (P_littoralis_Contig289_44_2) or (P_littoralis_Contig702_24_3) or (P_littoralis_Contig20_203_1) or (P_littoralis_Contig133_61_1)

methyl tert-butyl ether degradation
1. acetyl-CoA C-acetyltransferase (ACETYL-COA-ACETYLTRANSFER-RXN)
   2 acetyl-CoA ⇌ acetoacetyl-CoA + coenzyme A  (cytosol)
   Genes: (P_littoralis_Contig308_5_4) or (P_littoralis_Contig168_84_2) or (P_littoralis_Contig209_10_1) or (P_littoralis_Contig71_67_1) or (P_littoralis_Contig153_4_4)
2. 3-hydroxyacyl-CoA dehydrogenase (RXN-11662)
   (S)-3-hydroxybutanoyl-CoA + NAD+ ⇌ acetoacetyl-CoA + NADH + H+  (cytosol)
   Genes: (P_littoralis_Contig308_5_4) or (P_littoralis_Contig209_10_1) or (P_littoralis_Contig133_62_2) or (P_littoralis_Contig5_172_3) or (P_littoralis_Contig1406_4_1) or (P_littoralis_Contig2_61_1) or (P_littoralis_Contig1406_4_1 and P_littoralis_Contig133_62_2) or (P_littoralis_Contig32_173_1) or (P_littoralis_Contig289_44_2) or (P_littoralis_Contig702_24_3) or (P_littoralis_Contig20_203_1) or (P_littoralis_Contig133_61_1)

ketolysis
1. acetyl-CoA C-acetyltransferase (ACETYL-COA-ACETYLTRANSFER-RXN)
   2 acetyl-CoA ⇌ acetoacetyl-CoA + coenzyme A  (cytosol)
   Genes: (P_littoralis_Contig308_5_4) or (P_littoralis_Contig168_84_2) or (P_littoralis_Contig209_10_1) or (P_littoralis_Contig71_67_1) or (P_littoralis_Contig153_4_4)

pyruvate fermentation to butanol I
1. acetyl-CoA C-acetyltransferase (ACETYL-COA-ACETYLTRANSFER-RXN)
   2 acetyl-CoA ⇌ acetoacetyl-CoA + coenzyme A  (cytosol)
   Genes: (P_littoralis_Contig308_5_4) or (P_littoralis_Contig168_84_2) or (P_littoralis_Contig209_10_1) or (P_littoralis_Contig71_67_1) or (P_littoralis_Contig153_4_4)
2. 3-hydroxyacyl-CoA dehydrogenase (RXN-11662)
   (S)-3-hydroxybutanoyl-CoA + NAD+ ⇌ acetoacetyl-CoA + NADH + H+  (cytosol)
   Genes: (P_littoralis_Contig308_5_4) or (P_littoralis_Contig209_10_1) or (P_littoralis_Contig133_62_2) or (P_littoralis_Contig5_172_3) or (P_littoralis_Contig1406_4_1) or (P_littoralis_Contig2_61_1) or (P_littoralis_Contig1406_4_1 and P_littoralis_Contig133_62_2) or (P_littoralis_Contig32_173_1) or (P_littoralis_Contig289_44_2) or (P_littoralis_Contig702_24_3) or (P_littoralis_Contig20_203_1) or (P_littoralis_Contig133_61_1)

isopropanol biosynthesis (engineered)
1. acetyl-CoA C-acetyltransferase (ACETYL-COA-ACETYLTRANSFER-RXN)
   2 acetyl-CoA ⇌ acetoacetyl-CoA + coenzyme A  (cytosol)
   Genes: (P_littoralis_Contig308_5_4) or (P_littoralis_Contig168_84_2) or (P_littoralis_Contig209_10_1) or (P_littoralis_Contig71_67_1) or (P_littoralis_Contig153_4_4)

pyruvate fermentation to butanol II (engineered)
1. acetyl-CoA C-acetyltransferase (ACETYL-COA-ACETYLTRANSFER-RXN)
   2 acetyl-CoA ⇌ acetoacetyl-CoA + coenzyme A  (cytosol)
   Genes: (P_littoralis_Contig308_5_4) or (P_littoralis_Contig168_84_2) or (P_littoralis_Contig209_10_1) or (P_littoralis_Contig71_67_1) or (P_littoralis_Contig153_4_4)
2. 3-hydroxyacyl-CoA dehydrogenase (RXN-11662)
   (S)-3-hydroxybutanoyl-CoA + NAD+ ⇌ acetoacetyl-CoA + NADH + H+  (cytosol)
   Genes: (P_littoralis_Contig308_5_4) or (P_littoralis_Contig209_10_1) or (P_littoralis_Contig133_62_2) or (P_littoralis_Contig5_172_3) or (P_littoralis_Contig1406_4_1) or (P_littoralis_Contig2_61_1) or (P_littoralis_Contig1406_4_1 and P_littoralis_Contig133_62_2) or (P_littoralis_Contig32_173_1) or (P_littoralis_Contig289_44_2) or (P_littoralis_Contig702_24_3) or (P_littoralis_Contig20_203_1) or (P_littoralis_Contig133_61_1)

glutaryl-CoA degradation
1. acetyl-CoA C-acetyltransferase (ACETYL-COA-ACETYLTRANSFER-RXN)
   2 acetyl-CoA ⇌ acetoacetyl-CoA + coenzyme A  (cytosol)
   Genes: (P_littoralis_Contig308_5_4) or (P_littoralis_Contig168_84_2) or (P_littoralis_Contig209_10_1) or (P_littoralis_Contig71_67_1) or (P_littoralis_Contig153_4_4)
2. 3-hydroxyacyl-CoA dehydrogenase (RXN-11662)
   (S)-3-hydroxybutanoyl-CoA + NAD+ ⇌ acetoacetyl-CoA + NADH + H+  (cytosol)
   Genes: (P_littoralis_Contig308_5_4) or (P_littoralis_Contig209_10_1) or (P_littoralis_Contig133_62_2) or (P_littoralis_Contig5_172_3) or (P_littoralis_Contig1406_4_1) or (P_littoralis_Contig2_61_1) or (P_littoralis_Contig1406_4_1 and P_littoralis_Contig133_62_2) or (P_littoralis_Contig32_173_1) or (P_littoralis_Contig289_44_2) or (P_littoralis_Contig702_24_3) or (P_littoralis_Contig20_203_1) or (P_littoralis_Contig133_61_1)

pyruvate fermentation to acetone
1. acetyl-CoA C-acetyltransferase (ACETYL-COA-ACETYLTRANSFER-RXN)
   2 acetyl-CoA ⇌ acetoacetyl-CoA + coenzyme A  (cytosol)
   Genes: (P_littoralis_Contig308_5_4) or (P_littoralis_Contig168_84_2) or (P_littoralis_Contig209_10_1) or (P_littoralis_Contig71_67_1) or (P_littoralis_Contig153_4_4)

jadomycin biosynthesis
1. Acetyl-CoA:carbon-dioxide ligase (ADP-forming) (ACETYL-COA-CARBOXYLTRANSFER-RXN)
   ATP + acetyl-CoA + hydrogencarbonate → ADP + phosphate + malonyl-CoA + H+  (cytosol)
   Genes: (P_littoralis_Contig218_88_1) or (P_littoralis_Contig297_63_5) or (P_littoralis_Contig288_76_2) or (P_littoralis_Contig173_61_1) or (P_littoralis_Contig182_105_7)

fatty acid biosynthesis initiation (type I)
1. Acetyl-CoA:carbon-dioxide ligase (ADP-forming) (ACETYL-COA-CARBOXYLTRANSFER-RXN)
   ATP + acetyl-CoA + hydrogencarbonate → ADP + phosphate + malonyl-CoA + H+  (cytosol)
   Genes: (P_littoralis_Contig218_88_1) or (P_littoralis_Contig297_63_5) or (P_littoralis_Contig288_76_2) or (P_littoralis_Contig173_61_1) or (P_littoralis_Contig182_105_7)

orcinol degradation
1. Acetylpyruvate acetylhydrolase (ACETYLPYRUVATE-HYDROLASE-RXN)
   acetylpyruvate + H2O → pyruvate + acetate + H+  (cytosol)
   Genes: P_littoralis_Contig642_16_1

phosphate acquisition
1. ACID-PHOSPHATASE-RXN
   H2O + a phosphate monoester → an alcohol + phosphate  (cytosol)
   Genes: (P_littoralis_Contig570_13_9) or (P_littoralis_Contig135_14_7) or (P_littoralis_Contig45_113_4) or (P_littoralis_Contig380_32_16) or (P_littoralis_Contig14_139_1) or (P_littoralis_Contig167_34_2) or (P_littoralis_Contig145_59_1) or (P_littoralis_Contig489_5_1) or (P_littoralis_Contig241_31_1) or (P_littoralis_Contig329_2_2) or (P_littoralis_Contig329_2_2 and P_littoralis_Contig290_16_3) or (P_littoralis_Contig8_135_3) or (P_littoralis_Contig310_2_4) or (P_littoralis_Contig734_30_1) or (P_littoralis_Contig64_166_1) or (P_littoralis_Contig290_16_3) or (P_littoralis_Contig167_34_2 and P_littoralis_Contig14_139_1) or (P_littoralis_Contig76_121_1) or (P_littoralis_Contig292_51_1) or (P_littoralis_Contig298_17_4) or (P_littoralis_Contig145_59_1 and P_littoralis_Contig100_14_4) or (P_littoralis_Contig84_32_4) or (P_littoralis_Contig167_16_2)

L-cysteine biosynthesis I
1. serine O-acetyltransferase (SERINE-O-ACETTRAN-RXN)
   L-serine + acetyl-CoA → O-acetyl-L-serine + coenzyme A  (cytosol)
   Genes: (P_littoralis_Contig125_46_1) or (P_littoralis_Contig68_67_4) or (P_littoralis_Contig153_42_1) or (P_littoralis_Contig23_17_3) or (P_littoralis_Contig23_24_1) or (P_littoralis_Contig125_37_11)
2. O3-Acetyl-L-serine acetate-lyase (adding hydrogen sulfide) (ACSERLY-RXN)
   O-acetyl-L-serine + hydrogen sulfide → L-cysteine + acetate + H+  (cytosol)
   Genes: (P_littoralis_Contig819_6_2) or (P_littoralis_Contig72_86_1) or (P_littoralis_Contig625_53_4) or (P_littoralis_Contig212_12_1) or (P_littoralis_Contig34_155_4)

alkane biosynthesis I
1. long-chain fatty acid [acyl-carrier-protein] ligase (ACYLACPSYNTH-RXN)
   a long-chain fatty acid + a soluble [acyl-carrier protein] + ATP → a long-chain fatty acyl-[acyl-carrier protein] + AMP + diphosphate  (cytosol)
   Genes: P_littoralis_Contig650_21_4

mycobactin biosynthesis
1. long-chain fatty acid [acyl-carrier-protein] ligase (ACYLACPSYNTH-RXN)
   a long-chain fatty acid + a soluble [acyl-carrier protein] + ATP → a long-chain fatty acyl-[acyl-carrier protein] + AMP + diphosphate  (cytosol)
   Genes: P_littoralis_Contig650_21_4
2. RXN185E-16
   an [MbtD non-ribosomal peptide synthase] + malonyl-CoA → coenzyme A + a malonyl-[MbtD non-ribosomal peptide synthase]  (cytosol)
   Genes: P_littoralis_Contig158_49_1

4-aminobenzoate biosynthesis II
1. 4-amino-4-deoxychorismate pyruvate-lyase (ADCLY-RXN)
   4-amino-4-deoxychorismate → H+ + 4-aminobenzoate + pyruvate  (cytosol)
   Genes: P_littoralis_Contig76_123_3

4-aminobenzoate biosynthesis
1. chorismate:L-glutamine aminotransferase (PABASYN-RXN)
   chorismate + L-glutamine → 4-amino-4-deoxychorismate + L-glutamate  (cytosol)
   Genes: P_littoralis_Contig116_34_8
2. 4-amino-4-deoxychorismate pyruvate-lyase (ADCLY-RXN)
   4-amino-4-deoxychorismate → H+ + 4-aminobenzoate + pyruvate  (cytosol)
   Genes: P_littoralis_Contig76_123_3

purine deoxyribonucleosides degradation I
1. Deoxyadenosine aminohydrolase (ADDALT-RXN)
   2'-deoxyadenosine + H2O + H+ → 2'-deoxyinosine + ammonium  (cytosol)
   Genes: (P_littoralis_Contig71_131_1) or (P_littoralis_Contig478_29_1) or (P_littoralis_Contig738_29_3 and P_littoralis_Contig12_111_1) or (P_littoralis_Contig3_30_2) or (P_littoralis_Contig352_37_2) or (P_littoralis_Contig1_204_3) or (P_littoralis_Contig129_52_2)

purine deoxyribonucleosides degradation II
1. Deoxyadenosine aminohydrolase (ADDALT-RXN)
   2'-deoxyadenosine + H2O + H+ → 2'-deoxyinosine + ammonium  (cytosol)
   Genes: (P_littoralis_Contig71_131_1) or (P_littoralis_Contig478_29_1) or (P_littoralis_Contig738_29_3 and P_littoralis_Contig12_111_1) or (P_littoralis_Contig3_30_2) or (P_littoralis_Contig352_37_2) or (P_littoralis_Contig1_204_3) or (P_littoralis_Contig129_52_2)

adenine and adenosine salvage V
1. Adenosine aminohydrolase (ADENODEAMIN-RXN)
   adenosine + H2O + H+ → inosine + ammonium  (cytosol)
   Genes: (P_littoralis_Contig71_131_1) or (P_littoralis_Contig478_29_1) or (P_littoralis_Contig738_29_3 and P_littoralis_Contig12_111_1) or (P_littoralis_Contig3_30_2) or (P_littoralis_Contig352_37_2) or (P_littoralis_Contig1_204_3) or (P_littoralis_Contig129_52_2)

purine ribonucleosides degradation
1. Adenosine aminohydrolase (ADENODEAMIN-RXN)
   adenosine + H2O + H+ → inosine + ammonium  (cytosol)
   Genes: (P_littoralis_Contig71_131_1) or (P_littoralis_Contig478_29_1) or (P_littoralis_Contig738_29_3 and P_littoralis_Contig12_111_1) or (P_littoralis_Contig3_30_2) or (P_littoralis_Contig352_37_2) or (P_littoralis_Contig1_204_3) or (P_littoralis_Contig129_52_2)
2. D-Ribose 1,5-phosphomutase (PPENTOMUT-RXN)
   α-D-ribose-1-phosphate ⇌ D-ribose 5-phosphate  (cytosol)
   Genes: (P_littoralis_Contig605_1_3) or (P_littoralis_Contig31_4_1)

adenine and adenosine salvage III
1. Adenosine aminohydrolase (ADENODEAMIN-RXN)
   adenosine + H2O + H+ → inosine + ammonium  (cytosol)
   Genes: (P_littoralis_Contig71_131_1) or (P_littoralis_Contig478_29_1) or (P_littoralis_Contig738_29_3 and P_littoralis_Contig12_111_1) or (P_littoralis_Contig3_30_2) or (P_littoralis_Contig352_37_2) or (P_littoralis_Contig1_204_3) or (P_littoralis_Contig129_52_2)
2. IMP:pyrophosphate phosphoribosyltransferase (HYPOXANPRIBOSYLTRAN-RXN)
   hypoxanthine + 5-phospho-α-D-ribose 1-diphosphate → diphosphate + IMP  (cytosol)
   Genes: P_littoralis_Contig10_107_1

adenine and adenosine salvage VI
1. ATP:adenosine 5'-phosphotransferase (ADENOSINE-KINASE-RXN)
   adenosine + ATP → H+ + AMP + ADP  (cytosol)
   Genes: P_littoralis_Contig571_12_1

L-methionine degradation I (to L-homocysteine)
1. S-Adenosyl-L-homocysteine hydrolase (ADENOSYLHOMOCYSTEINASE-RXN)
   S-adenosyl-L-homocysteine + H2O → L-homocysteine + adenosine  (cytosol)
   Genes: (P_littoralis_Contig153_98_2) or (P_littoralis_Contig64_81_1)
2. ATP:L-methione S-adenosyltransferase (S-ADENMETSYN-RXN)
   ATP + L-methionine + H2O → S-adenosyl-L-methionine + phosphate + diphosphate  (cytosol)
   Genes: P_littoralis_Contig558_23_2